# Protein biosynthesis > mRNA quality control > Exon Junction complex (EJC) > core components > component Y14

Organism: Allium sativum
Source: MapMan bin assignment (PLAZA 5.0)

Genes assigned to this bin (1):
- Asa3G02568

Identifier: 17.3.1.1.3
Parent bin: Protein biosynthesis > mRNA quality control > Exon Junction complex (EJC) > core components
